EMBL GEMs Streptomyces alboflavus MDJK44: Glycine, serine, alanine, and threonine metabolism
Organism: Streptomyces alboflavus MDJK44
4 reactions and 5 genes.
The model file names no subsystems; reactions are grouped by the subsystem or pathway that their identifiers have in BiGG, VMH, KEGG or MetaCyc, so a group may be only a fragment of its pathway.

1. Glycine C acetyltransferase  irreversible, EC 2.3.1.37
   L-2-Amino-3-oxobutanoate + CoA → Acetyl-CoA + Glycine  (cytosol)
   Genes: WP_087886643.1

2. HSDx, EC 1.1.1.3
   L-Homoserine + NAD+ ⇌ L-Aspartate 4-semialdehyde + H+ + NADH  (cytosol)
   Genes: WP_087887862.1

3. L-allo-Threonine Aldolase, EC 4.1.2.5
   L-Allo-threonine → Acetaldehyde + Glycine  (cytosol)
   Genes: WP_087883017.1 or WP_087885289.1

4. Threonine aldolase, EC 4.1.2.5
   L-Threonine → Acetaldehyde + Glycine  (cytosol)
   Genes: OO63_RS23150 or WP_087883017.1 or WP_087885289.1